Fatty acid biosynthesis - Salmonella enterica subsp. enterica serovar Enteritidis EC20090193
KEGG pathway seno00061
Organism: Salmonella enterica subsp. enterica serovar Enteritidis EC20090193 (Prokaryotes > Bacteria > Enterobacteria > Salmonella)
Derived from the reference map by orthology, which does not show that the pathway is active here.
Class: Metabolism > Lipid metabolism

[Fatty acid biosynthesis, elongation (module M00083, complete in this genome)]
1. Acetyl-[acyl-carrier protein] + Malonyl-[acyl-carrier protein] => Acetoacetyl-[acp]. Acetyl-[acyl-carrier protein] + Malonyl-[acyl-carrier protein] <=> Acetoacetyl-[acp] + CO2 + Acyl-carrier protein (R04355, EC 2.3.1.179, 2.3.1.41). Catalysed by 3-oxoacyl-[acyl-carrier-protein] synthase I: AU37_11955; 3-oxoacyl-[acyl-carrier-protein] synthase II: AU37_09590.
2. Acetoacetyl-[acp] <=> (3R)-3-Hydroxybutanoyl-[acyl-carrier protein]. (3R)-3-Hydroxybutanoyl-[acyl-carrier protein] + NADP+ <=> Acetoacetyl-[acp] + NADPH + H+ (R04533, EC 1.1.1.100). Catalysed by 3-oxoacyl-[acyl-carrier protein] reductase: fabG (AU37_09600).
3. (3R)-3-Hydroxybutanoyl-[acyl-carrier protein] <=> But-2-enoyl-[acyl-carrier protein]. (3R)-3-Hydroxybutanoyl-[acyl-carrier protein] <=> But-2-enoyl-[acyl-carrier protein] + H2O (R04428, EC 4.2.1.59). Catalysed by 3-hydroxyacyl-[acyl-carrier protein] dehydratase / trans-2-decenoyl-[acyl-carrier protein] isomerase: AU37_04805; 3-hydroxyacyl-[acyl-carrier-protein] dehydratase: AU37_01160.
4. But-2-enoyl-[acyl-carrier protein] <=> Butyryl-[acp]. Butyryl-[acp] + NAD+ <=> But-2-enoyl-[acyl-carrier protein] + NADH + H+ (R04429, EC 1.3.1.9). Catalysed by enoyl-[acyl-carrier protein] reductase I: AU37_06865. Alternatively: Butyryl-[acp] + NADP+ <=> But-2-enoyl-[acyl-carrier protein] + NADPH + H+ (R04430, EC 1.3.1.10). Catalysed by enoyl-[acyl-carrier protein] reductase I: AU37_06865.
5. Butyryl-[acp] + Malonyl-[acyl-carrier protein] => 3-Oxohexanoyl-[acp]. Butyryl-[acp] + Malonyl-[acyl-carrier protein] <=> 3-Oxohexanoyl-[acp] + CO2 + Acyl-carrier protein (R04952, EC 2.3.1.179, 2.3.1.41). Catalysed by 3-oxoacyl-[acyl-carrier-protein] synthase I: AU37_11955; 3-oxoacyl-[acyl-carrier-protein] synthase II: AU37_09590.
6. 3-Oxohexanoyl-[acp] <=> (3R)-3-Hydroxyhexanoyl-[acyl-carrier protein]. (3R)-3-Hydroxyhexanoyl-[acyl-carrier protein] + NADP+ <=> 3-Oxohexanoyl-[acp] + NADPH + H+ (R04953, EC 1.1.1.100). Catalysed by 3-oxoacyl-[acyl-carrier protein] reductase: fabG.
7. (3R)-3-Hydroxyhexanoyl-[acyl-carrier protein] <=> trans-Hex-2-enoyl-[acp]. (3R)-3-Hydroxyhexanoyl-[acyl-carrier protein] <=> trans-Hex-2-enoyl-[acp] + H2O (R04954, EC 4.2.1.59). Catalysed by 3-hydroxyacyl-[acyl-carrier protein] dehydratase / trans-2-decenoyl-[acyl-carrier protein] isomerase: AU37_04805; 3-hydroxyacyl-[acyl-carrier-protein] dehydratase: AU37_01160.
8. trans-Hex-2-enoyl-[acp] <=> Hexanoyl-[acp]. Hexanoyl-[acp] + NAD+ <=> trans-Hex-2-enoyl-[acp] + NADH + H+ (R04955, EC 1.3.1.9). Catalysed by enoyl-[acyl-carrier protein] reductase I: AU37_06865. Alternatively: Hexanoyl-[acp] + NADP+ <=> trans-Hex-2-enoyl-[acp] + NADPH + H+ (R04956, EC 1.3.1.10). Catalysed by enoyl-[acyl-carrier protein] reductase I: AU37_06865.
9. Hexanoyl-[acp] + Malonyl-[acyl-carrier protein] => 3-Oxooctanoyl-[acp]. Hexanoyl-[acp] + Malonyl-[acyl-carrier protein] <=> 3-Oxooctanoyl-[acp] + CO2 + Acyl-carrier protein (R04957, EC 2.3.1.179, 2.3.1.41). Catalysed by 3-oxoacyl-[acyl-carrier-protein] synthase I: AU37_11955; 3-oxoacyl-[acyl-carrier-protein] synthase II: AU37_09590.
10. 3-Oxooctanoyl-[acp] <=> (3R)-3-Hydroxyoctanoyl-[acyl-carrier protein]. (3R)-3-Hydroxyoctanoyl-[acyl-carrier protein] + NADP+ <=> 3-Oxooctanoyl-[acp] + NADPH + H+ (R04536, EC 1.1.1.100). Catalysed by 3-oxoacyl-[acyl-carrier protein] reductase: fabG.
11. (3R)-3-Hydroxyoctanoyl-[acyl-carrier protein] <=> trans-Oct-2-enoyl-[acp]. (3R)-3-Hydroxyoctanoyl-[acyl-carrier protein] <=> trans-Oct-2-enoyl-[acp] + H2O (R04537, EC 4.2.1.59). Catalysed by 3-hydroxyacyl-[acyl-carrier protein] dehydratase / trans-2-decenoyl-[acyl-carrier protein] isomerase: AU37_04805; 3-hydroxyacyl-[acyl-carrier-protein] dehydratase: AU37_01160.
12. trans-Oct-2-enoyl-[acp] <=> Octanoyl-[acp]. Octanoyl-[acp] + NAD+ <=> trans-Oct-2-enoyl-[acp] + NADH + H+ (R04958, EC 1.3.1.9). Catalysed by enoyl-[acyl-carrier protein] reductase I: AU37_06865. Alternatively: Octanoyl-[acp] + NADP+ <=> trans-Oct-2-enoyl-[acp] + NADPH + H+ (R04959, EC 1.3.1.10). Catalysed by enoyl-[acyl-carrier protein] reductase I: AU37_06865.
13. Octanoyl-[acp] + Malonyl-[acyl-carrier protein] => 3-Oxodecanoyl-[acp]. Octanoyl-[acp] + Malonyl-[acyl-carrier protein] <=> 3-Oxodecanoyl-[acp] + CO2 + Acyl-carrier protein (R04960, EC 2.3.1.179, 2.3.1.41). Catalysed by 3-oxoacyl-[acyl-carrier-protein] synthase I: AU37_11955; 3-oxoacyl-[acyl-carrier-protein] synthase II: AU37_09590.
14. 3-Oxodecanoyl-[acp] <=> (3R)-3-Hydroxydecanoyl-[acyl-carrier protein]. (3R)-3-Hydroxydecanoyl-[acyl-carrier protein] + NADP+ <=> 3-Oxodecanoyl-[acp] + NADPH (R04534, EC 1.1.1.100). Catalysed by 3-oxoacyl-[acyl-carrier protein] reductase: fabG.
15. (3R)-3-Hydroxydecanoyl-[acyl-carrier protein] <=> trans-Dec-2-enoyl-[acp]. (3R)-3-Hydroxydecanoyl-[acyl-carrier protein] <=> trans-Dec-2-enoyl-[acp] + H2O (R04535, EC 4.2.1.59). Catalysed by 3-hydroxyacyl-[acyl-carrier protein] dehydratase / trans-2-decenoyl-[acyl-carrier protein] isomerase: AU37_04805; 3-hydroxyacyl-[acyl-carrier-protein] dehydratase: AU37_01160.
16. trans-Dec-2-enoyl-[acp] <=> Decanoyl-[acp]. Decanoyl-[acp] + NAD+ <=> trans-Dec-2-enoyl-[acp] + NADH + H+ (R04961, EC 1.3.1.9). Catalysed by enoyl-[acyl-carrier protein] reductase I: AU37_06865. Alternatively: Decanoyl-[acp] + NADP+ <=> trans-Dec-2-enoyl-[acp] + NADPH + H+ (R04962, EC 1.3.1.10). Catalysed by enoyl-[acyl-carrier protein] reductase I: AU37_06865.
17. Decanoyl-[acp] + Malonyl-[acyl-carrier protein] => 3-Oxododecanoyl-[acp]. Decanoyl-[acp] + Malonyl-[acyl-carrier protein] <=> 3-Oxododecanoyl-[acp] + CO2 + Acyl-carrier protein (R04963, EC 2.3.1.179, 2.3.1.41). Catalysed by 3-oxoacyl-[acyl-carrier-protein] synthase I: AU37_11955; 3-oxoacyl-[acyl-carrier-protein] synthase II: AU37_09590.
18. 3-Oxododecanoyl-[acp] <=> (3R)-3-Hydroxydodecanoyl-[acyl-carrier protein]. (3R)-3-Hydroxydodecanoyl-[acyl-carrier protein] + NADP+ <=> 3-Oxododecanoyl-[acp] + NADPH + H+ (R04964, EC 1.1.1.100). Catalysed by 3-oxoacyl-[acyl-carrier protein] reductase: fabG.
19. (3R)-3-Hydroxydodecanoyl-[acyl-carrier protein] <=> trans-Dodec-2-enoyl-[acp]. (3R)-3-Hydroxydodecanoyl-[acyl-carrier protein] <=> trans-Dodec-2-enoyl-[acp] + H2O (R04965, EC 4.2.1.59). Catalysed by 3-hydroxyacyl-[acyl-carrier protein] dehydratase / trans-2-decenoyl-[acyl-carrier protein] isomerase: AU37_04805; 3-hydroxyacyl-[acyl-carrier-protein] dehydratase: AU37_01160.
20. trans-Dodec-2-enoyl-[acp] <=> Dodecanoyl-[acyl-carrier protein]. Dodecanoyl-[acyl-carrier protein] + NAD+ <=> trans-Dodec-2-enoyl-[acp] + NADH + H+ (R04724, EC 1.3.1.9). Catalysed by enoyl-[acyl-carrier protein] reductase I: AU37_06865. Alternatively: Dodecanoyl-[acyl-carrier protein] + NADP+ <=> trans-Dodec-2-enoyl-[acp] + NADPH + H+ (R04725, EC 1.3.1.10). Catalysed by enoyl-[acyl-carrier protein] reductase I: AU37_06865.
21. Dodecanoyl-[acyl-carrier protein] + Malonyl-[acyl-carrier protein] => 3-Oxotetradecanoyl-[acp]. Dodecanoyl-[acyl-carrier protein] + Malonyl-[acyl-carrier protein] <=> 3-Oxotetradecanoyl-[acp] + CO2 + Acyl-carrier protein (R04726, EC 2.3.1.179, 2.3.1.41). Catalysed by 3-oxoacyl-[acyl-carrier-protein] synthase I: AU37_11955; 3-oxoacyl-[acyl-carrier-protein] synthase II: AU37_09590.
22. 3-Oxotetradecanoyl-[acp] <=> (3R)-3-Hydroxytetradecanoyl-[acyl-carrier protein]. (3R)-3-Hydroxytetradecanoyl-[acyl-carrier protein] + NADP+ <=> 3-Oxotetradecanoyl-[acp] + NADPH + H+ (R04566, EC 1.1.1.100). Catalysed by 3-oxoacyl-[acyl-carrier protein] reductase: fabG.
23. (3R)-3-Hydroxytetradecanoyl-[acyl-carrier protein] <=> trans-Tetradec-2-enoyl-[acp]. (3R)-3-Hydroxytetradecanoyl-[acyl-carrier protein] <=> trans-Tetradec-2-enoyl-[acp] + H2O (R04568, EC 4.2.1.59). Catalysed by 3-hydroxyacyl-[acyl-carrier protein] dehydratase / trans-2-decenoyl-[acyl-carrier protein] isomerase: AU37_04805; 3-hydroxyacyl-[acyl-carrier-protein] dehydratase: AU37_01160.
24. trans-Tetradec-2-enoyl-[acp] <=> Tetradecanoyl-[acp]. Tetradecanoyl-[acp] + NAD+ <=> trans-Tetradec-2-enoyl-[acp] + NADH + H+ (R04966, EC 1.3.1.9). Catalysed by enoyl-[acyl-carrier protein] reductase I: AU37_06865. Alternatively: Tetradecanoyl-[acp] + NADP+ <=> trans-Tetradec-2-enoyl-[acp] + NADPH + H+ (R04967, EC 1.3.1.10). Catalysed by enoyl-[acyl-carrier protein] reductase I: AU37_06865.
25. Tetradecanoyl-[acp] + Malonyl-[acyl-carrier protein] => 3-Oxohexadecanoyl-[acp]. Tetradecanoyl-[acp] + Malonyl-[acyl-carrier protein] <=> 3-Oxohexadecanoyl-[acp] + CO2 + Acyl-carrier protein (R04968, EC 2.3.1.179, 2.3.1.41). Catalysed by 3-oxoacyl-[acyl-carrier-protein] synthase I: AU37_11955; 3-oxoacyl-[acyl-carrier-protein] synthase II: AU37_09590.
26. 3-Oxohexadecanoyl-[acp] <=> (3R)-3-Hydroxypalmitoyl-[acyl-carrier protein]. (3R)-3-Hydroxypalmitoyl-[acyl-carrier protein] + NADP+ <=> 3-Oxohexadecanoyl-[acp] + NADPH + H+ (R04543, EC 1.1.1.100). Catalysed by 3-oxoacyl-[acyl-carrier protein] reductase: fabG.
27. (3R)-3-Hydroxypalmitoyl-[acyl-carrier protein] <=> trans-Hexadec-2-enoyl-[acp]. (3R)-3-Hydroxypalmitoyl-[acyl-carrier protein] <=> trans-Hexadec-2-enoyl-[acp] + H2O (R04544, EC 4.2.1.59). Catalysed by 3-hydroxyacyl-[acyl-carrier protein] dehydratase / trans-2-decenoyl-[acyl-carrier protein] isomerase: AU37_04805; 3-hydroxyacyl-[acyl-carrier-protein] dehydratase: AU37_01160.
28. trans-Hexadec-2-enoyl-[acp] <=> Hexadecanoyl-[acp]. Hexadecanoyl-[acp] + NAD+ <=> trans-Hexadec-2-enoyl-[acp] + NADH + H+ (R04969, EC 1.3.1.9). Catalysed by enoyl-[acyl-carrier protein] reductase I: AU37_06865. Alternatively: Hexadecanoyl-[acp] + NADP+ <=> trans-Hexadec-2-enoyl-[acp] + NADPH + H+ (R04970, EC 1.3.1.10). Catalysed by enoyl-[acyl-carrier protein] reductase I: AU37_06865.

[Fatty acid biosynthesis, initiation (module M00082, complete in this genome)]
1. Acetyl-CoA <=> Malonyl-CoA. ATP + Acetyl-CoA + HCO3- <=> ADP + Orthophosphate + Malonyl-CoA (R00742, EC 6.4.1.2). Catalysed by acetyl-CoA carboxylase, biotin carboxylase subunit: AU37_16570; acetyl-CoA carboxylase carboxyl transferase subunit alpha: AU37_01185; acetyl-CoA carboxylase carboxyl transferase subunit beta: AU37_11895; acetyl-CoA carboxylase biotin carboxyl carrier protein: AU37_16565.
2. Malonyl-CoA => Malonyl-[acyl-carrier protein]. Malonyl-CoA + Acyl-carrier protein <=> CoA + Malonyl-[acyl-carrier protein] (R01626, EC 2.3.1.39). Catalysed by [acyl-carrier-protein] S-malonyltransferase: AU37_09605.
3. From the substrate of step 1: Acetyl-CoA => Acetyl-[acyl-carrier protein]. Reaction R01624. No gene is listed for this step.
4. Acetyl-[acyl-carrier protein] + Malonyl-[acyl-carrier protein] => Acetoacetyl-[acp]. Reaction R04355 (AU37_11955, AU37_09590), as in step 1 of module M00083.
* Alternative to steps 3-4: Acetyl-CoA + Malonyl-[acyl-carrier protein] => Acetoacetyl-[acp]. Acetyl-CoA + Malonyl-[acyl-carrier protein] <=> Acetoacetyl-[acp] + CoA + CO2 (R10707, EC 2.3.1.180). Catalysed by 3-oxoacyl-[acyl-carrier-protein] synthase III: AU37_09610.

[Further reactions]
* Hexadecanoic acid => Palmitoyl-CoA. ATP + Hexadecanoic acid + CoA <=> AMP + Palmitoyl-CoA + Diphosphate (R01280, EC 6.2.1.3). Catalysed by long-chain-fatty-acid---CoA ligase: AU37_06260.
* Acyl-[acyl-carrier protein] + Malonyl-[acyl-carrier protein] => 3-Oxoacyl-[acyl-carrier protein]. Acyl-[acyl-carrier protein] + Malonyl-[acyl-carrier protein] <=> 3-Oxoacyl-[acyl-carrier protein] + CO2 + Acyl-carrier protein (R02768, EC 2.3.1.179, 2.3.1.41). Catalysed by 3-oxoacyl-[acyl-carrier-protein] synthase I: AU37_11955; 3-oxoacyl-[acyl-carrier-protein] synthase II: AU37_09590.
* 3-Oxoacyl-[acyl-carrier protein] <=> (3R)-3-Hydroxyacyl-[acyl-carrier protein]. (3R)-3-Hydroxyacyl-[acyl-carrier protein] + NADP+ <=> 3-Oxoacyl-[acyl-carrier protein] + NADPH + H+ (R02767, EC 1.1.1.100). Catalysed by 3-oxoacyl-[acyl-carrier protein] reductase: fabG.
* (3R)-3-Hydroxyacyl-[acyl-carrier protein] <=> trans-2,3-Dehydroacyl-[acyl-carrier protein]. (3R)-3-Hydroxyacyl-[acyl-carrier protein] <=> trans-2,3-Dehydroacyl-[acyl-carrier protein] + H2O (R10208, EC 4.2.1.59). Catalysed by 3-hydroxyacyl-[acyl-carrier protein] dehydratase / trans-2-decenoyl-[acyl-carrier protein] isomerase: AU37_04805; 3-hydroxyacyl-[acyl-carrier-protein] dehydratase: AU37_01160.
* trans-2,3-Dehydroacyl-[acyl-carrier protein] <=> Acyl-[acyl-carrier protein]. Acyl-[acyl-carrier protein] + NAD+ <=> trans-2,3-Dehydroacyl-[acyl-carrier protein] + NADH + H+ (R01403, EC 1.3.1.9). Catalysed by enoyl-[acyl-carrier protein] reductase I: AU37_06865.
* trans-2,3-Dehydroacyl-[acyl-carrier protein] <=> Acyl-[acyl-carrier protein]. Acyl-[acyl-carrier protein] + NADP+ <=> trans-2,3-Dehydroacyl-[acyl-carrier protein] + NADPH + H+ (R01404, EC 1.3.1.10). Catalysed by enoyl-[acyl-carrier protein] reductase I: AU37_06865.
* Hexadecanoyl-[acp] + Malonyl-[acyl-carrier protein] => 3-Oxostearoyl-[acp]. Hexadecanoyl-[acp] + Malonyl-[acyl-carrier protein] <=> 3-Oxostearoyl-[acp] + Acyl-carrier protein + CO2 (R07762, EC 2.3.1.179, 2.3.1.41). Catalysed by 3-oxoacyl-[acyl-carrier-protein] synthase I: AU37_11955; 3-oxoacyl-[acyl-carrier-protein] synthase II: AU37_09590.
* 3-Oxostearoyl-[acp] <=> (3R)-3-Hydroxyoctadecanoyl-[acyl-carrier protein]. 3-Oxostearoyl-[acp] + NADPH + H+ <=> (3R)-3-Hydroxyoctadecanoyl-[acyl-carrier protein] + NADP+ (R07763, EC 1.1.1.100). Catalysed by 3-oxoacyl-[acyl-carrier protein] reductase: fabG.
* (3R)-3-Hydroxyoctadecanoyl-[acyl-carrier protein] <=> (2E)-Octadecenoyl-[acp]. (3R)-3-Hydroxyoctadecanoyl-[acyl-carrier protein] <=> (2E)-Octadecenoyl-[acp] + H2O (R07764, EC 2.3.1.-, 4.2.1.-). Catalysed by 3-hydroxyacyl-[acyl-carrier-protein] dehydratase: AU37_01160.
* (2E)-Octadecenoyl-[acp] <=> Octadecanoyl-[acyl-carrier protein]. (2E)-Octadecenoyl-[acp] + NADH + H+ <=> Octadecanoyl-[acyl-carrier protein] + NAD+ (R07765, EC 1.3.1.9). Catalysed by enoyl-[acyl-carrier protein] reductase I: AU37_06865.
* trans-Dec-2-enoyl-[acp] <=> cis-Dec-3-enoyl-[acp] (R07639, EC 5.3.3.14). Catalysed by 3-hydroxyacyl-[acyl-carrier protein] dehydratase / trans-2-decenoyl-[acyl-carrier protein] isomerase: AU37_04805.
* Long-chain fatty acid => Long-chain acyl-CoA. ATP + Long-chain fatty acid + CoA <=> AMP + Diphosphate + Long-chain acyl-CoA (R00390, EC 6.2.1.3). Catalysed by long-chain-fatty-acid---CoA ligase: AU37_06260.

[Other genes on the map]
* AU37_09595: acyl carrier protein [K02078]
* iacP (AU37_13835): acyl carrier protein [K02078]

[Compounds on the reference map, across all species]
Acetyl-CoA; Malonyl-CoA; Palmitoyl-CoA; Acyl-[acyl-carrier protein]; Acyl-carrier protein; Hexadecanoic acid; Malonate; Long-chain fatty acid; 3-Oxoacyl-[acyl-carrier protein]; trans-2,3-Dehydroacyl-[acyl-carrier protein]; (9Z)-Octadecenoic acid; Oleoyl-[acyl-carrier protein]; Malonyl-[acyl-carrier protein]; (3R)-3-Hydroxyacyl-[acyl-carrier protein]; Octadecanoic acid; Decanoic acid; Dodecanoic acid; Long-chain acyl-CoA; Acetyl-[acyl-carrier protein]; Octadecanoyl-[acyl-carrier protein]; cis-Dec-3-enoyl-[acp]; But-2-enoyl-[acyl-carrier protein]; (3R)-3-Hydroxybutanoyl-[acyl-carrier protein]; (3R)-3-Hydroxydecanoyl-[acyl-carrier protein]; (3R)-3-Hydroxyoctanoyl-[acyl-carrier protein]; (3R)-3-Hydroxypalmitoyl-[acyl-carrier protein]; (3R)-3-Hydroxytetradecanoyl-[acyl-carrier protein]; Dodecanoyl-[acyl-carrier protein]; Acetoacetyl-[acp]; Butyryl-[acp]; 3-Oxohexanoyl-[acp]; (3R)-3-Hydroxyhexanoyl-[acyl-carrier protein]; trans-Hex-2-enoyl-[acp]; Hexanoyl-[acp]; 3-Oxooctanoyl-[acp]; trans-Oct-2-enoyl-[acp]; Octanoyl-[acp]; 3-Oxodecanoyl-[acp]; trans-Dec-2-enoyl-[acp]; Decanoyl-[acp]; 3-Oxododecanoyl-[acp]; (3R)-3-Hydroxydodecanoyl-[acyl-carrier protein]; trans-Dodec-2-enoyl-[acp]; 3-Oxotetradecanoyl-[acp]; trans-Tetradec-2-enoyl-[acp]; Tetradecanoyl-[acp]; 3-Oxohexadecanoyl-[acp]; trans-Hexadec-2-enoyl-[acp]; Hexadecanoyl-[acp]; Octanoic acid; Tetradecanoic acid; (9Z)-Hexadecenoic acid; 3-Oxostearoyl-[acp]; (3R)-3-Hydroxyoctadecanoyl-[acyl-carrier protein]; (2E)-Octadecenoyl-[acp]; Hexadecenoyl-[acyl-carrier protein]; Long-chain acyl-[acyl-carrier protein]; n-7 Unsaturated acyl-[acyl-carrier protein]

[Modules complete in this genome]
* beta-Oxidation, acyl-CoA synthesis (M00086)
* Fatty acid biosynthesis, initiation (M00082)
* Fatty acid biosynthesis, elongation (M00083)

[Related pathways]
* Citrate cycle (TCA cycle); Fatty acid degradation; beta-Alanine metabolism; Glycerolipid metabolism; Glycerophospholipid metabolism; Pyruvate metabolism; Lipoic acid metabolism
